Valine, leucine and isoleucine degradation in Novosphingobium acidiphilum DSM 19966
Subsystem of EMBL GEMs Novosphingobium acidiphilum DSM 19966, a genome-scale metabolic model of Novosphingobium acidiphilum DSM 19966. It holds 3 reactions and 4 genes.
The model file names no subsystems; reactions are grouped by the subsystem or pathway that their identifiers have in BiGG, VMH, KEGG or MetaCyc, so a group may be only a fragment of its pathway.

- H2O + Trans-2-Methylbut-2-enoyl-CoA <-> (S)-3-Hydroxy-2-methylbutyryl-CoA in the cytosol. 2 Methylprop 2 enoyl CoA  2 Methylbut 2 enoyl CoA (EC 4.2.1.17), encoded by WP_028639977.1 or WP_028640653.1.
- Nicotinamide adenine dinucleotide + (S)-3-Hydroxy-2-methylbutyryl-CoA <-> H+ + Nicotinamide adenine dinucleotide - reduced + 2-Methyl-3-acetoacetyl-CoA in the cytosol. 3 hydroxyacyl CoA dehydrogenase  2 Methylacetoacetyl CoA (EC 1.1.1.35), no gene assigned.
- Coenzyme A + 2-Methyl-3-acetoacetyl-CoA -> Acetyl-CoA + Propanoyl-CoA in the cytosol. 2-Methylacetyl-CoA thiolase (EC 2.3.1.9), encoded by WP_028639552.1 or WP_028640590.1.

Genes: WP_028639977.1, WP_028640653.1, WP_028639552.1, WP_028640590.1